Glycine biosynthesis I

Organism: Echinochloa crus-galli
Source: Plant Reactome R-ECG-1119311; GO: glycine biosynthetic process (GO:0006545)

Inferred computationally, by protein orthology, from the curated rice pathway; names of forms and residue numbers follow that pathway's proteins.

Part of: Amino acid biosynthesis

Steps:

Reaction 1: Glycine hydroxymethyltransferase
Equation: L-Ser + THF -> 5,10-methylene-THF + Gly + H2O
Location: cytosol
Catalysed by: Homologues of SHMT [mitochondrial matrix], glycine hydroxymethyltransferase activity (EC 2.1.2.1)
Where:
  L-Ser = L-serine zwitterion
  THF = (6S)-5,6,7,8-tetrahydrofolate(2-)
  5,10-methylene-THF = (6R)-5,10-methylenetetrahydrofolic acid
  Gly = glycine zwitterion
  Homologues of SHMT = any of scaffold20.921, scaffold35.229, scaffold3.1196
Follows, from another pathway: dihydrofolate reductase (in Tetrahydrofolate biosynthesis I)
Leads on, in another pathway, to: folylpolyglutamate synthetase (in Folate polyglutamylation I); Formate--tetrahydrofolate ligase (in Folate polyglutamylation I); a 5,10-methylene-tetrahydrofolate+L-glutamate+ATP->a 5,10-methylene-tetrahydrofolate+phosphate+ADP (in Folate polyglutamylation I)

Participating genes (3): scaffold20.921, scaffold3.1196, scaffold35.229